UMP biosynthesis via de novo pathway in Pontibacter mangrovi

Class: Pyrimidine metabolism. Proteins placed by automatic annotation (unreviewed entries).

Sub-pathway: (S)-dihydroorotate from bicarbonate
Step 1 of 3: carbamoyl-phosphate synthase (glutamine-hydrolyzing) (EC 6.3.5.5); glutaminase (EC 3.5.1.2). Genes: carA (FJM65_07165, A0A501W9N6)
  hydrogencarbonate + L-glutamine + 2 ATP + H2O = carbamoyl phosphate + L-glutamate + 2 ADP + phosphate + 2 H(+) [RHEA:18633]
  L-glutamine + H2O = L-glutamate + NH4(+) [RHEA:15889]
Step 2 of 3: aspartate carbamoyltransferase (EC 2.1.3.2). Genes: pyrB (FJM65_11320, A0A501W5U1)
  carbamoyl phosphate + L-aspartate = N-carbamoyl-L-aspartate + phosphate + H(+) [RHEA:20013]

Sub-pathway: orotate from (S)-dihydroorotate (quinone route)
Step 1 of 1: dihydroorotate dehydrogenase (quinone) (EC 1.3.5.2). Genes: pyrD (FJM65_17620, A0A501W1L8)
  (S)-dihydroorotate + a quinone = orotate + a quinol [RHEA:30187]

Sub-pathway: UMP from orotate
Step 1 of 2: orotate phosphoribosyltransferase (EC 2.4.2.10). Genes: pyrE (FJM65_01265, A0A501W7T8)
  orotidine 5'-phosphate + diphosphate = orotate + 5-phospho-alpha-D-ribose 1-diphosphate [RHEA:10380]
Step 2 of 2: orotidine-5'-phosphate decarboxylase (EC 4.1.1.23). Genes: pyrF (FJM65_17600, A0A501W008)
  orotidine 5'-phosphate + H(+) = UMP + CO2 [RHEA:11596]
